L-phenylalanine biosynthesis in Leptospira kirschneri str. 200802841

Class: Amino-acid biosynthesis. Proteins placed by automatic annotation (unreviewed entries).

Sub-pathway: phenylpyruvate from prephenate
Step 1 of 1: prephenate dehydratase (EC 4.2.1.51); chorismate mutase (EC 5.4.99.5). Genes: LEP1GSC131_0795 (A0A828XZU0)
  prephenate + H(+) = 3-phenylpyruvate + CO2 + H2O [RHEA:21648]
  chorismate = prephenate [RHEA:13897]
